Organism: Leptospira harrisiae. Proteins placed by automatic annotation (unreviewed entries).

Sub-pathway: 4-methyl-5-(2-phosphoethyl)-thiazole from 5-(2-hydroxyethyl)-4-methylthiazole
Step 1 of 1: hydroxyethylthiazole kinase (EC 2.7.1.50). Genes: thiM (CH364_14205, A0A2N0AI42)
  5-(2-hydroxyethyl)-4-methylthiazole + ATP = 4-methyl-5-(2-phosphooxyethyl)-thiazole + ADP + H(+) [RHEA:24212]

Sub-pathway: thiamine phosphate from 4-amino-2-methyl-5-diphosphomethylpyrimidine and 4-methyl-5-(2-phosphoethyl)-thiazole
Step 1 of 1: thiamine phosphate synthase (EC 2.5.1.3). Genes: thiE (CH364_14210, A0A2N0AI07)
  2-[(2R,5Z)-2-carboxy-4-methylthiazol-5(2H)-ylidene]ethyl phosphate + 4-amino-2-methyl-5-(diphosphooxymethyl)pyrimidine + 2 H(+) = thiamine phosphate + CO2 + diphosphate [RHEA:47844]
  2-(2-carboxy-4-methylthiazol-5-yl)ethyl phosphate + 4-amino-2-methyl-5-(diphosphooxymethyl)pyrimidine + 2 H(+) = thiamine phosphate + CO2 + diphosphate [RHEA:47848]
  4-methyl-5-(2-phosphooxyethyl)-thiazole + 4-amino-2-methyl-5-(diphosphooxymethyl)pyrimidine + H(+) = thiamine phosphate + diphosphate [RHEA:22328]

Sub-pathway: thiamine diphosphate from thiamine phosphate
Step 1 of 1: thiamine-phosphate kinase (EC 2.7.4.16). Genes: thiL (CH364_05815, A0A2N0AN33)
  thiamine phosphate + ATP = thiamine diphosphate + ADP [RHEA:15913]

Not placed at a step:
Member: phosphomethylpyrimidine synthase (EC 4.1.99.17). Genes: thiC (CH364_12015, A0A2N0AID9)
  5-amino-1-(5-phospho-beta-D-ribosyl)imidazole + S-adenosyl-L-methionine = 4-amino-2-methyl-5-(phosphooxymethyl)pyrimidine + CO + 5'-deoxyadenosine + formate + L-methionine + 3 H(+) [RHEA:24840]

Pathway: thiamine diphosphate biosynthesis (cofactor biosynthesis) in Leptospira harrisiae.
